Organism: Aeromicrobium ginsengisoli. Proteins placed by automatic annotation (unreviewed entries).

Sub-pathway: dUMP from dCTP
Step 1 of 1: dCTP deaminase (dUMP-forming) (EC 3.5.4.30). Genes: dcd (ESP70_015270, A0A5M4FAV3)
  dCTP + 2 H2O = dUMP + NH4(+) + diphosphate [RHEA:19205]

Sub-pathway: dUMP from dCTP (dUTP route)
Step 2 of 2: dUTP diphosphatase (EC 3.6.1.23). Genes: dut (ESP70_002310, A0A5M4FI30)
  dUTP + H2O = dUMP + diphosphate + H(+) [RHEA:10248]

Pathway: dUMP biosynthesis (pyrimidine metabolism) in Aeromicrobium ginsengisoli.
